Oxidative Stress Induced Senescence

Organism: Dictyostelium discoideum
Source: Reactome R-DDI-2559580

Inferred computationally, by protein orthology, from the curated human pathway; names of forms and residue numbers follow that pathway's proteins.

PMID: 19451218, 17254968, 12189133, 8626550, 12171911, 12134156, 16337592, 9030721, 12808055, 9162092, 11062067, 9529249, 19528227, 7816143, 11564866, 19462008, 22020331, 7588633, 17395714, 8622688, 9628874, 17344414, 15563468, 17332741, 8846784, 15287722, 8622669, 17210787, 8259215, 15866172, 14532106, 22325352, 8974401, 9564042, 16436515, 8774846, 9195981, 12435631, 19451217

Part of: Cellular Senescence

Steps, following the curated links (steps without a link are placed after those that make their inputs):

Step 1: KDM6B binds iron
Equation: Fe2+ + trfA → KDM6B:Fe2+
Compartment: nucleoplasm
Where:
  KDM6B:Fe2+ = complex of Fe2+, trfA
PMID: 17825402
Leads to: step 2

Step 2: KDM6B demethylates H3K27me3 on p16INK4A promoter
Equation: CDKN2A Gene:H3K27Me3-Nucleosome + 3 2OG → CDKN2A Gene:Nucleosome + 3 SUCCA
Compartment: nucleoplasm
Enzyme or catalyst: KDM6B:Fe2+, histone H3K27me2/H3K27me3 demethylase activity (EC 1.14.11.68)
Where:
  CDKN2A Gene:H3K27Me3-Nucleosome = complex of Nucleosome with H3K27me3, Ghost homologue of CDKN2A gene
  Nucleosome with H3K27me3 = complex of 2 Ghost homologue of Histone H3 (H3K27me3), 2 Histone H2A, 2 Histone H2B, 2 H4b (H4a)
  Histone H2A = any of Homologues of H2AFB1, Homologues of HIST1H2AB, Homologues of HIST1H2AJ, Homologues of HIST2H2AC, H2AZ, Homologues of H2AFX
  Homologues of H2AFB1 = any of H2Av3(1-115), H2Av2(1-115), H2Av1(1-115), H2AX(1-115)
  Homologues of HIST1H2AB = any of H2Av3(2-130), H2Av2(2-130), H2Av1(2-130), H2AX(2-130)
  Homologues of HIST1H2AJ = any of H2Av3(2-128), H2Av2(2-128), H2Av1(2-128), H2AX(2-128)
  Homologues of HIST2H2AC = any of H2Av3(2-129), H2Av2(2-129), H2Av1(2-129), H2AX(2-129)
  Homologues of H2AFX = any of H2Av3(2-143), H2Av2(2-143), H2Av1(2-143), H2AX(2-143)
  Histone H2B = any of H2Bv3(2-126)
  2OG = 2-oxoglutarate(2-)
  CDKN2A Gene:Nucleosome = complex of Nucleosome, Ghost homologue of CDKN2A gene
  Nucleosome = complex of 2 Histone H2A, 2 Histone H2B, 2 H4b (H4a), 2 Ghost homologue of Histone H3
  SUCCA = succinate(2-)
PMID: 19451218, 19451217

Step 3: Phosphorylated MKK3/MKK6 migrates to nucleus
Equation: p-S218,T222-MAP2K3, p-S207,T211-MAP2K6 [cytosol] → p-S189,T193-MAP2K3, p-S207,T211-MAP2K6 [nucleoplasm]
Where:
  p-S218,T222-MAP2K3, p-S207,T211-MAP2K6 = any of p-S218,T222-MAP2K3 (nek4), p-S207,T211-MAP2K6 (nek4)
  p-S218,T222-MAP2K3 (nek4): with O-phospho-L-serine at 218, O-phospho-L-threonine at 222
  p-S207,T211-MAP2K6 (nek4): with O-phospho-L-serine at 207, O-phospho-L-threonine at 211
  p-S189,T193-MAP2K3, p-S207,T211-MAP2K6 = any of p-S218,T222-MAP2K3 (nek4), p-S207,T211-MAP2K6 (nek4)
PMID: 7535770, 9768359
Follows, from another pathway: activated human TAK1 phosphorylates MKK3/MKK6 (in activated TAK1 mediates p38 MAPK activation)
Leads on, in another pathway, to: MAP2K6 phosphorylates PIP4K2B (in PI5P Regulates TP53 Acetylation)

Members (9): H2AX, H2AZ, H2Av1, H2Av2, H2Av3, H2Bv3, H4a, nek4, trfA